Alpha 6 beta 4 signaling
Organism: Gallus gallus. WikiPathways WP244.
This pathway was inferred from Homo sapiens pathway WP244.gpml (WP244_r140866) with a 82.0% conversion rate.
Classified as: integrin mediated signaling pathway; signaling pathway

The integrin alpha6beta4 was discovered in the late 1980s by two different groups and was called either alphaEbeta4 or Ic-Ic binding protein (Ic-IcBP) (1,2). The alpha6beta4 integrin is a component of Hemidesmosomes (HDs) (3, 4,5). Increased expression of alphaEbeta4 and changes in its distribution is found to be correlated with increased aggressiveness of tumors and poor prognosis (6, 7). Although integrin alpha6beta4, can interact with different laminin isoforms, its preferred ligand in the epidermal BM is laminin-5 (8, 9). The beta4 integrin is a large protein and has a cytoplasmic domain of more than 1000 amino acids (10, 11). This domain contains a Na-Ca exchanger (CalX) motif followed by two pairs of type III fibronectin (FNIII) domains separated by a connecting segment (CS). It is found to associate with the intermediate filament system through plectin and BP230, which are components of hemidesmosomes (12,13,14). Interaction of intgrin beta4 with components of hemidesmosomes including plectin, BP230 and BP180 is found to be important in signaling events associated with cell growth, survival, and migration under physiological and pathological conditions.

Studies have shown that beta4 can regulate keratinocyte migration both positively and negatively (15,16,17,18). It is also found to regulate cell survival in keratinocytes in cell culture systems under stress in a PI3K/Akt pathway dependent manner (19,18). However, alpha6beta4 was not found to have any effect on keratinocyte survival in vivo (20, 18, 16). Apart from its effects on keratinocytes, evidence suggests that integrin alpha6beta4 is important in cancer cell invasion (21,22,23,24) and survival (25,26,27,28,16,29). The cancer cell invasion is regulated through a IRS/PI3K dependent process while the effect on carcinoma cell survival in a PI3K/Akt and dependent manner. Activation of the transcription factors NFkappaB and NF-IL6 in a p38Mapk dependent pathway and subsequent activation of IL6 gene expression was shown to be mechanism of alpha6beta4 induced survival of thymocytes and proliferation of thymic epithelial cells (27,30). Integrin alpha6beta4 is also known activate the Ras/Raf/MEK/ERK cascade which is found to be involved in the regulation of cell cycle (31,32,33,34).
NetPath (http://www.netpath.org) is a collaborative project between PandeyLab at Johns Hopkins University (http://pandeylab.igm.jhmi.edu) and the Institute of Bioinformatics (http://www.ibioinformatics.org).  If you use this pathway, please cite the NetPath website until the pathway is published.

Steps of the pathway:
- ITGB4 leads to PTK2 + PTPN11 + SHC1 + Deubiquitination + Ubiquitination + Sumoylation + Transport + Dephosphorylation + Acetylation + Phosphorylation + Deacetylation + Desumoylation + Methylation + Inhibition + Protein-protein interaction + PM (this step inhibits Inhibition; this step -> Positive regulation of gene expression (transcription/translation); this step -> Positive regulation of gene expression (transcription/translation); Activation of alpha6 beta 4 integrin leads to the interaction of FAK with β4 integrin subunit in HUVECs cells.)
- ITGB4 leads to RAC1 + RHOA + IRS1 (dashed line)
- PTK2 leads to GRB2
- GRB2 leads to SOS1
- SOS1 leads to H-RAS {GTP} (dashed line; Alpha 6 beta 4 ligation induces the activation of H-ras)
- H-RAS {GTP} leads to MAPK3 (dashed line; Alpha 6 beta 4 ligation induces the activation of ERK1/2)
- RAC1 leads to Cofilin (dashed line)
- Cofilin leads to Regulation of (dashed line)
- PTPN11 leads to SRC {P} (dashed line)
- SRC {P} leads to PTK2 (Alpha 6 beta 4 integrin induces the association and recruitment of src to the FAK involved focal adhesion complex.; SRC phosphorylates PTK2 at the Tyr925 site in B16-F10 cells.)
- SRC {P} leads to GAB1 {P} (dashed line)
- SRC {P} leads to MAPK14 (dashed line)
- SHC1 leads to GRB2 (SHC1 interacts with GRB2 in primary human keratinocytes and A431 cells.)
- RHOA leads to Regulation of (dashed line)
- PRKCD leads to ITGB4 (with PRKCA)
- IRS2 leads to PIK3R1 (PIK3R1 interacts with IRS1 in MDA-MB-435 cells.; PIK3R1 interacts with IRS2 in MDA-MB-435 cells. IRS proteins contain several PI3K binding sites, and involved in the activation of PI3K.)
- PIK3R2 leads to AKT1 {P} (dashed line; PIK3R1 phosphorylates AKT1 upon stimulation of beta4 integrin receptor in A431 cells.)
- AKT1 {P} leads to MTOR (dashed line)
- MTOR leads to EIF4EBP1

Gene products (32): ITGB4, MAPK14, PTK2, MTOR, MAPK3, IRS2, ITGA6, PRKCD, GAB1, LAMA2, LAMB1, AKT1, EIF4EBP1, LAMA5, LAMC1, PTPN11, LAMC2, PIK3R2, LAMA3, SOS1, LAMB2, IRS1, GRB2, RHOA, RAC1, LAMA1, SHC1, LAMB3, PIK3R1, SRC, H-RAS, PRKCA

Diagram labels: LEGEND; Label; Protein; mRNA; Enzyme complex; Protein - protein dissociation; Leads to through unknown mechanism; Negative regulation of gene expression; Auto catalysis; Demethylation; Palmitoylation; Proteolytic cleavage; Induced catalysis; Induced activation; Small molecule; Molecule; Translocation; Plasma membrane; Cytoplasm; Extracellular; Endosome; Endoplasmic reticulum; Golgi apparatus; Mitochondrion; Nucleus
Notes on components:
- ITGA6: ITGB4 interacts with ITGA6 in PA-JEB keratinocytes, 804G cells,MDA-MB-435 cells and HUVECs.
References:
- Kandasamy K et al. (2010) NetPath: a public resource of curated signal transduction pathways. Genome Biol. PMID 20067622